One subsystem of EMBL GEMs Terrimicrobium sacchariphilum NM 5, a genome-scale metabolic model of Terrimicrobium sacchariphilum NM 5: 70 reactions and 50 genes.
The model file names no subsystems; reactions are grouped by the subsystem or pathway that their identifiers have in BiGG, VMH, KEGG or MetaCyc, so a group may be only a fragment of its pathway.

1. 2  hydroxymethyl phenol transport inout via proton symport
   H+ [extracellular space] + 2 Hydroxymethyl phenol [extracellular space] <-> H+ [cytosol] + 2 Hydroxymethyl phenol [cytosol]

2. 2 Phosphoglycolate transport inout via proton symport
   H+ [extracellular space] + 2-Phosphoglycolate [extracellular space] <-> 2-Phosphoglycolate [cytosol] + H+ [cytosol]

3. 4-hydroxy-L-threonine transport
   4-Hydroxy-L-threonine [extracellular space] <-> 4-Hydroxy-L-threonine [periplasm]
   Genes: WP_075080360.1

4. Acetoin transport via ABC system
   ATP [cytosol] + H2O [cytosol] + R Acetoin [extracellular space] -> ADP [cytosol] + H+ [cytosol] + Phosphate [cytosol] + R Acetoin [cytosol]

5. L-alanine transport via ABC system
   ATP [cytosol] + H2O [cytosol] + L-Alanine [extracellular space] -> ADP [cytosol] + L-Alanine [cytosol] + H+ [cytosol] + Phosphate [cytosol]
   Genes: WP_075080104.1 and WP_075080105.1 and WP_075080106.1 and WP_075080107.1 and WP_084400078.1

6. L-arabinose transport via proton symport
   L-Arabinose [extracellular space] + H+ [extracellular space] <-> L-Arabinose [cytosol] + H+ [cytosol]
   Genes: WP_075081083.1

7. Beta Alanine transport in via proton symport
   Beta-Alanine [extracellular space] + H+ [extracellular space] -> Beta-Alanine [cytosol] + H+ [cytosol]

8. Cadmium transport out via ABC system, EC 3.6.3.46
   ATP [cytosol] + Cadmium [cytosol] + H2O [cytosol] -> ADP [cytosol] + H+ [cytosol] + Phosphate [cytosol] + Cadmium [extracellular space]
   Genes: WP_084400521.1

9. Choline sulfate transport in via ABC system
   ATP [cytosol] + H2O [cytosol] + Choline sulfate [extracellular space] -> ADP [cytosol] + H+ [cytosol] + Phosphate [cytosol] + Choline sulfate [cytosol]

10. Citrate transport in via Ni complex
   Citrate [extracellular space] + H+ [extracellular space] + Nickel [extracellular space] -> Citrate [cytosol] + H+ [cytosol] + Nickel [cytosol]

11. Citrate transport in via Zn complex
   Citrate [extracellular space] + H+ [extracellular space] + Zinc [extracellular space] -> Citrate [cytosol] + H+ [cytosol] + Zinc [cytosol]

12. Cytidine transport in via proton symport
   Cytidine [extracellular space] + H+ [extracellular space] -> Cytidine [cytosol] + H+ [cytosol]

13. Diacetyl transport out via proton antiport
   H+ [extracellular space] + Diacetyl [cytosol] -> H+ [cytosol] + Diacetyl [extracellular space]

14. Dodecanoate transport via proton symport
   Dodecanoate (n-C12:0) [periplasm] + H+ [periplasm] -> Dodecanoate (n-C12:0) [cytosol] + H+ [cytosol]
   Genes: WP_084400580.1

15. Dextrin transport in via proton symport
   H+ [extracellular space] + Dextrin [extracellular space] -> H+ [cytosol] + Dextrin [cytosol]

16. Dihydroxyacetone transport via facilitated diffusion
   Dihydroxyacetone [extracellular space] <-> Dihydroxyacetone [cytosol]

17. 1-deoxy-d-xyluose transport
   1-deoxy-D-xylulose [extracellular space] <-> 1-deoxy-D-xylulose [periplasm]
   Genes: WP_075080360.1

18. Iron (II) transport via ABC system
   ATP [cytosol] + H2O [cytosol] + Fe2+ [extracellular space] -> ADP [cytosol] + Fe2+ [cytosol] + H+ [cytosol] + Phosphate [cytosol]
   Genes: WP_075079223.1 or (WP_075079222.1 and WP_075079223.1)

19. Iron (III) transport via ABC system, EC 3.6.3.30
   ATP [cytosol] + H2O [cytosol] + Fe3+ [extracellular space] -> ADP [cytosol] + Fe3+ [cytosol] + H+ [cytosol] + Phosphate [cytosol]
   Genes: (WP_075078660.1 and WP_075079650.1 and WP_075079652.1) or (WP_075078660.1 and WP_075079650.1 and WP_084400451.1) or (WP_075079650.1 and WP_075079651.1 and WP_075079652.1) or (WP_075079650.1 and WP_075079651.1 and WP_084400451.1)

20. D-fructose transport via PEP:Pyr PTS
   Phosphoenolpyruvate [cytosol] + D-Fructose [extracellular space] -> D-Fructose 1-phosphate [cytosol] + Pyruvate [cytosol]
   Genes: WP_075080415.1 or (WP_075079743.1 and WP_075079744.1) or (WP_075079394.1 and WP_075079395.1 and WP_075080415.1)

21. Fumarate reversible transport via symport
   Fumarate [extracellular space] + H+ [extracellular space] <-> Fumarate [cytosol] + H+ [cytosol]
   Genes: WP_075080243.1

22. D galactose transport in via proton symport
   D-Galactose [extracellular space] + H+ [extracellular space] -> D-Galactose [cytosol] + H+ [cytosol]
   Genes: WP_075077366.1 or WP_075078992.1 or WP_084400644.1

23. Galactitol transport via PEP:Pyr PTS
   Phosphoenolpyruvate [cytosol] + Galactitol [extracellular space] -> Galactitol 1-phosphate [cytosol] + Pyruvate [cytosol]

24. D-galacturonate transport via proton symport, reversible
   D-Galacturonate [extracellular space] + H+ [extracellular space] <-> D-Galacturonate [cytosol] + H+ [cytosol]
   Genes: WP_084400631.1

25. D-glucuronate transport via proton symport, reversible
   D-Glucuronate [extracellular space] + H+ [extracellular space] <-> D-Glucuronate [cytosol] + H+ [cytosol]
   Genes: WP_084400631.1

26. L-glutamine transport via ABC system, EC 3.6.3.21
   ATP [cytosol] + H2O [cytosol] + L-Glutamine [extracellular space] -> ADP [cytosol] + L-Glutamine [cytosol] + H+ [cytosol] + Phosphate [cytosol]
   Genes: WP_075077561.1 and WP_075079225.1 and WP_075079858.1

27. Glucan transport via ATP transporter
   ATP [cytosol] + H2O [cytosol] + Beta-1,3/1,4-glucan (Barley, n=6, Glc beta1->3,4 Glc) [extracellular space] -> ADP [cytosol] + H+ [cytosol] + Phosphate [cytosol] + Beta-1,3/1,4-glucan (Barley, n=6, Glc beta1->3,4 Glc) [cytosol]

28. Glucan transport via ATP transporter
   ATP [cytosol] + H2O [cytosol] + Beta-1,3/1,4-glucan (Barley, n=4, Glc beta1->3,4 Glc) [extracellular space] -> ADP [cytosol] + H+ [cytosol] + Phosphate [cytosol] + Beta-1,3/1,4-glucan (Barley, n=4, Glc beta1->3,4 Glc) [cytosol]

29. L glutamate transport via proton symport  reversible
   L-Glutamate [extracellular space] + H+ [extracellular space] <-> L-Glutamate [cytosol] + H+ [cytosol]
   Genes: WP_075077732.1 or WP_084400749.1

30. Na+/glutamate symport
   L-Glutamate [extracellular space] + Sodium [extracellular space] -> L-Glutamate [cytosol] + Sodium [cytosol]
   Genes: WP_075077732.1 or WP_084400749.1

31. Glycine betaine transport via proton symport, reversible
   Glycine betaine [extracellular space] + H+ [extracellular space] <-> Glycine betaine [cytosol] + H+ [cytosol]

32. Glycerol transport via uniport (facilitated diffusion)
   Glycerol [extracellular space] -> Glycerol [cytosol]
   Genes: WP_075080929.1

33. Hexadecanoate transport via proton symport
   H+ [periplasm] + Hexadecanoate (n-C16:0) [periplasm] -> H+ [cytosol] + Hexadecanoate (n-C16:0) [cytosol]

34. L histidine reversible transport via proton symport
   H+ [extracellular space] + L-Histidine [extracellular space] <-> H+ [cytosol] + L-Histidine [cytosol]
   Genes: WP_075079929.1

35. Ydroxyphenylacetate transport in via proton symporter
   H+ [extracellular space] + 4-Hydroxyphenylacetate [extracellular space] <-> H+ [cytosol] + 4-Hydroxyphenylacetate [cytosol]
   Genes: WP_075079566.1

36. Hydroquinone transport inout via proton symport
   H+ [extracellular space] + Hydroquinone [extracellular space] <-> H+ [cytosol] + Hydroquinone [cytosol]

37. L-isoleucine transport via ABC system
   ATP [cytosol] + H2O [cytosol] + L-Isoleucine [extracellular space] -> ADP [cytosol] + H+ [cytosol] + L-Isoleucine [cytosol] + Phosphate [cytosol]
   Genes: WP_075080104.1 and WP_075080105.1 and WP_075080106.1 and WP_075080107.1 and WP_084400078.1

38. Inositol transport in via proton symport
   H+ [extracellular space] + Myo-Inositol [extracellular space] <-> H+ [cytosol] + Myo-Inositol [cytosol]
   Genes: WP_084400644.1

39. L-leucine transport via ABC system
   ATP [cytosol] + H2O [cytosol] + L-Leucine [extracellular space] -> ADP [cytosol] + H+ [cytosol] + L-Leucine [cytosol] + Phosphate [cytosol]
   Genes: WP_075080104.1 and WP_075080105.1 and WP_075080106.1 and WP_075080107.1 and WP_084400078.1

40. Laminoribiose transport via ABC-transporter
   ATP [cytosol] + H2O [cytosol] + Laminaribiose [extracellular space] -> ADP [cytosol] + H+ [cytosol] + Phosphate [cytosol] + Laminaribiose [cytosol]

41. L malate reversible transport via proton symport
   H+ [extracellular space] + L-Malate [extracellular space] <-> H+ [cytosol] + L-Malate [cytosol]
   Genes: WP_075080243.1

42. MALTHPabc
   ATP [cytosol] + H2O [cytosol] + Maltoheptaose [extracellular space] -> ADP [cytosol] + H+ [cytosol] + Maltoheptaose [cytosol] + Phosphate [cytosol]

43. Maltohexaose transport via ABC system
   ATP [cytosol] + H2O [cytosol] + Maltohexaose [extracellular space] -> ADP [cytosol] + H+ [cytosol] + Maltohexaose [cytosol] + Phosphate [cytosol]

44. Mannotetraose transport via ABC transporter
   ATP [cytosol] + H2O [cytosol] + Mannotetraose [extracellular space] -> ADP [cytosol] + H+ [cytosol] + Phosphate [cytosol] + Mannotetraose [cytosol]

45. Magnesium transport in/out via permease (no H+)
   Magnesium [extracellular space] -> Magnesium [cytosol]
   Genes: WP_075077408.1

46. Manganese transport in via proton symport
   H+ [extracellular space] + Mn2+ [extracellular space] -> H+ [cytosol] + Mn2+ [cytosol]
   Genes: WP_084400557.1

47. Methanesulfonate transport via ABC system
   ATP [cytosol] + H2O [cytosol] + Methanesulfonate [extracellular space] -> ADP [cytosol] + H+ [cytosol] + Methanesulfonate [cytosol] + Phosphate [cytosol]
   Genes: WP_075078532.1 and WP_075080689.1 and WP_084400251.1

48. Ammonia ireversible transport (periplasm)
   H+ [periplasm] + Ammonium [periplasm] -> H+ [cytosol] + Ammonium [cytosol]
   Genes: WP_075080523.1 or WP_084400738.1

49. O-antigen unit (O5) translocase
   H+ [periplasm] + Undecaprenyl diphosphate galactose-rhamnose-mannose-abequose-acetyl [cytosol] -> H+ [cytosol] + Undecaprenyl diphosphate galactose-rhamnose-mannose-abequose-acetyl [periplasm]

50. O-antigen unit (O5) translocase
   Undecaprenyl diphosphate galactose-rhamnose-mannose-abequose-acetyl [periplasm] -> Undecaprenyl diphosphate galactose-rhamnose-mannose-abequose-acetyl [extracellular space]

51. Octadecanoate transport via proton symport
   H+ [periplasm] + Octadecanoate (n-C18:0) [periplasm] -> H+ [cytosol] + Octadecanoate (n-C18:0) [cytosol]

52. Octadecenoate transport via proton symport
   H+ [periplasm] + Octadecenoate (n-C18:1) [periplasm] -> H+ [cytosol] + Octadecenoate (n-C18:1) [cytosol]

53. Pdima translocase
   Phthiocerol dimycocerosate A (Mtb) [cytosol] -> Phthiocerol dimycocerosate A (Mtb) [extracellular space]

54. Phosphate transport in/out via three Na+ symporter
   3 Sodium [extracellular space] + Phosphate [extracellular space] -> 3 Sodium [cytosol] + Phosphate [cytosol]
   Genes: WP_075077957.1

55. Putrescine transport via ABC system, EC 3.6.3.31
   ATP [cytosol] + H2O [cytosol] + Putrescine [extracellular space] -> ADP [cytosol] + H+ [cytosol] + Phosphate [cytosol] + Putrescine [cytosol]
   Genes: WP_075077924.1 and WP_075078879.1 and WP_075078880.1 and WP_075078881.1

56. QUINtex
   Quinate [extracellular space] <-> Quinate [periplasm]
   Genes: WP_075079125.1

57. Raffinose transport in via proton symport
   H+ [extracellular space] + Raffinose [extracellular space] -> H+ [cytosol] + Raffinose [cytosol]

58. Sulfate transport in via proton symport
   H+ [extracellular space] + Sulfate [extracellular space] -> H+ [cytosol] + Sulfate [cytosol]
   Genes: WP_084400312.1

59. Spermidine transport via ABC system, EC 3.6.3.31
   ATP [cytosol] + H2O [cytosol] + Spermidine [extracellular space] -> ADP [cytosol] + H+ [cytosol] + Phosphate [cytosol] + Spermidine [cytosol]
   Genes: WP_075077924.1 and WP_075078879.1 and WP_075078880.1 and WP_075078881.1

60. Sulfur diffusion
   Sulfur [extracellular space] <-> Sulfur [cytosol]
   Genes: none (spontaneous)

61. Tartrate/succinate antiporter
   Succinate [cytosol] + L-tartrate [extracellular space] <-> L-tartrate [cytosol] + Succinate [extracellular space]
   Genes: WP_075079566.1

62. L threonine reversible transport via proton symport
   H+ [extracellular space] + L-Threonine [extracellular space] <-> H+ [cytosol] + L-Threonine [cytosol]
   Genes: WP_075081379.1

63. Trehalose transport via PEP:Pyr PTS, EC 2.7.1.69
   Phosphoenolpyruvate [cytosol] + Trehalose [extracellular space] -> Pyruvate [cytosol] + Alpha,alpha'-Trehalose 6-phosphate [cytosol]

64. Tetradecanoate transport via proton symport
   H+ [periplasm] + Tetradecanoate (n-C14:0) [periplasm] -> H+ [cytosol] + Tetradecanoate (n-C14:0) [cytosol]
   Genes: WP_084400580.1

65. L-valine transport via ABC system
   ATP [cytosol] + H2O [cytosol] + L-Valine [extracellular space] -> ADP [cytosol] + H+ [cytosol] + Phosphate [cytosol] + L-Valine [cytosol]
   Genes: WP_075080104.1 and WP_075080105.1 and WP_075080106.1 and WP_075080107.1 and WP_084400078.1

66. Xylotriose ABC transport
   ATP [cytosol] + H2O [cytosol] + Xylotriose [extracellular space] -> ADP [cytosol] + H+ [cytosol] + Phosphate [cytosol] + Xylotriose [cytosol]

67. Xylobiose ABC transport
   ATP [cytosol] + H2O [cytosol] + Xylobiose [extracellular space] -> ADP [cytosol] + H+ [cytosol] + Phosphate [cytosol] + Xylobiose [cytosol]

68. D-xylose transport in via proton symport
   H+ [extracellular space] + D-Xylose [extracellular space] -> H+ [cytosol] + D-Xylose [cytosol]
   Genes: WP_084400644.1

69. Copper transport via ABC system, EC 3.6.3.4
   ATP [cytosol] + H2O [cytosol] + Cu2+ [extracellular space] -> ADP [cytosol] + Cu2+ [cytosol] + H+ [cytosol] + Phosphate [cytosol]

70. Copper export via ATPase, EC 3.6.3.4
   ATP [cytosol] + Cu2+ [cytosol] + H2O [cytosol] -> ADP [cytosol] + H+ [cytosol] + Phosphate [cytosol] + Cu2+ [extracellular space]
   Genes: WP_084400330.1

Genes: WP_075080360.1, WP_075080104.1, WP_075080105.1, WP_075080106.1, WP_075080107.1, WP_084400078.1, WP_075081083.1, WP_084400521.1, WP_084400330.1, WP_084400580.1, WP_075079223.1, WP_075079222.1, WP_075078660.1, WP_075079650.1, WP_075079652.1, WP_084400451.1, WP_075079651.1, WP_075080415.1, WP_075079743.1, WP_075079744.1, WP_075079394.1, WP_075079395.1, WP_075080243.1, WP_075077366.1, WP_075078992.1, WP_084400644.1, WP_084400631.1, WP_075077561.1, WP_075079225.1, WP_075079858.1, WP_075077732.1, WP_084400749.1, WP_075080929.1, WP_075079929.1, WP_075079566.1, WP_075077408.1, WP_084400557.1, WP_075078532.1, WP_075080689.1, WP_084400251.1, WP_075080523.1, WP_084400738.1, WP_075077957.1, WP_075077924.1, WP_075078879.1, WP_075078880.1, WP_075078881.1, WP_075079125.1, WP_084400312.1, WP_075081379.1

Subsystem: Transport